Organism: Rubrobacter xylanophilus DSM 9941, genome GCF_000014185.1 (Actinomycetota); 20 of 21 orthologous groups of one pathway present.

- RpsA, Ribosomal protein S1 (COG0539): RXYL_RS10165 (WP_156787699.1, 398 aa)
- RpsB, Ribosomal protein S2 (COG0052): RXYL_RS07120 (WP_011564377.1, 306 aa)
- RpsC, Ribosomal protein S3 (COG0092): RXYL_RS10790 (WP_011565108.1, 218 aa)
- RpsD, Ribosomal protein S4 or related protein (COG0522): RXYL_RS10685 (WP_011565088.1, 200 aa)
- RpsE, Ribosomal protein S5 (COG0098): RXYL_RS10735 (WP_049761499.1, 153 aa)
- RpsF, Ribosomal protein S6 (COG0360): RXYL_RS04260 (WP_083759923.1, 107 aa)
- RpsG, Ribosomal protein S7 (COG0049): RXYL_RS10840 (WP_011565118.1, 156 aa)
- RpsH, Ribosomal protein S8 (COG0096): RXYL_RS10750 (WP_011565100.1, 132 aa)
- RpsI, Ribosomal protein S9 (COG0103): RXYL_RS10640 (WP_011565079.1, 130 aa)
- RpsJ, Ribosomal protein S10 (COG0051): RXYL_RS10825 (WP_011565115.1, 103 aa)
- RpsK, Ribosomal protein S11 (COG0100): RXYL_RS10690 (WP_011565089.1, 135 aa)
- RpsL, Ribosomal protein S12 (COG0048): RXYL_RS10845 (WP_011565119.1, 122 aa)
- RpsM, Ribosomal protein S13 (COG0099): RXYL_RS10695 (WP_011565090.1, 122 aa)
- RpsN, Ribosomal protein S14 (COG0199): RXYL_RS10755 (WP_011565101.1, 61 aa)
- RpsO, Ribosomal protein S15P/S13E (COG0184): RXYL_RS07215 (WP_011564396.1, 88 aa)
- RpsP, Ribosomal protein S16 (COG0228): RXYL_RS07070 (WP_011564368.1, 85 aa)
- RpsQ, Ribosomal protein S17 (COG0186): RXYL_RS10775 (WP_011565105.1, 138 aa)
- RpsR, Ribosomal protein S18 (COG0238): RXYL_RS04265 (WP_011563835.1, 81 aa)
- RpsS, Ribosomal protein S19 (COG0185): RXYL_RS10800 (WP_011565110.1, 93 aa)
- RpsT, Ribosomal protein S20 (COG0268): RXYL_RS07725 (WP_011564496.1, 84 aa)
Not found in this genome: RpsU (COG0828)

Pathway or system: Ribosome 30S subunit.
